Phenylpropanoid biosynthesis in Brevibacillus brevis FJAT 0809 GLX
Subsystem of AGORA2 Brevibacillus brevis FJAT 0809 GLX, a genome-scale metabolic model of Brevibacillus brevis FJAT 0809 GLX, version 2.01. It holds 4 reactions and 2 genes.

1. Coniferyl aldehyde:NADP oxidoreductase
   Coniferaldehyde + H2O + NADP+ <-> Ferulate + 2 H+ + NADPH  (cytosol)
   Genes: MYS_RS0102715 or WP_012685521.1

2. Coniferyl aldehyde:NAD oxidoreductase
   Coniferaldehyde + H2O + NAD+ <-> Ferulate + 2 H+ + NADH  (cytosol)
   Genes: MYS_RS0102715 or WP_012685521.1

3. sinapoyl aldehyde:NADP oxidoreductase
   H2O + NADP+ + Sinapaldehyde <-> 2 H+ + NADPH + Sinapate  (cytosol)
   Genes: MYS_RS0102715 or WP_012685521.1

4. sinapoyl aldehyde:NAD oxidoreductase
   H2O + NAD+ + Sinapaldehyde <-> 2 H+ + NADH + Sinapate  (cytosol)
   Genes: MYS_RS0102715 or WP_012685521.1